A pathway in Rattus norvegicus.

Steps of the pathway:
- Multi-potent neural stem cell (nestin+) leads to Oligodendrocyte progenitor cells (A2B5+, PDGF-alpha-R+, NG2+) (requires (FGF, Shh); promoted by Transcription factor upregulation; inhibited by (Bmp4, Bmp2); OPC specification)
- Oligodendrocyte progenitor cells (A2B5+, PDGF-alpha-R+, NG2+) leads to Neuron
- Oligodendrocyte progenitor cells (A2B5+, PDGF-alpha-R+, NG2+) leads to Astrocyte
- Oligodendrocyte progenitor cells (A2B5+, PDGF-alpha-R+, NG2+) leads to Schwann cell
- Oligodendrocyte progenitor cells (A2B5+, PDGF-alpha-R+, NG2+) leads to Pre- & Immature- oligodendrocyte (O4+,GalC+) (requires (Igf1, Cntf, T3); promoted by Transcription factor upregulation; inhibited by (Sox5, Sox6, Bmp4, Bmp2); OPC differentiation)
- Oligodendrocyte progenitor cells (A2B5+, PDGF-alpha-R+, NG2+) leads to Oligodendrocyte progenitor cells (A2B5+, PDGF-alpha-R+) (dashed line)
- Pre- & Immature- oligodendrocyte (O4+,GalC+) leads to Mature oligodendrocyte (capable of Myelination) (promoted by (Mog, Mbp, Omg, Mag, Plp1, Cnp))
- Mature oligodendrocyte (capable of Myelination) leads to ([Glycerophospholipid Biosynthetic Pathway], phosphatidylethanolamines, Cholesterol 27%, Phosphatidylserine 4,8%, [Cholesterol synthesis], Cerebrosides 22,7%, Sulfatide 3,8%, ethanolamine phosphatides 15,6%, Lecithins 11,2%, Sphingomyelin 7,9%, [Sphingolipid metabolism], phosphatidylinositol, Phosphatidylcholine, phosphatidic acid)
- Oligodendrocyte progenitor cells (A2B5+, PDGF-alpha-R+) leads to Pre- & Immature- oligodendrocyte (requires (Il1b, Tnf, Lif), (Pdgfb, Fgf2, CXCL1); dashed line; Activation)
- Pre- & Immature- oligodendrocyte leads to Mature oligodendrocyte (capable of Myelination) (promoted by (Olig2, Nkx2-2))
- Cholesterol 27% leads to [Cholesterol synthesis]
- Cerebrosides 22,7% leads to [Sphingolipid metabolism]
- Sulfatide 3,8% leads to [Sphingolipid metabolism]
- Sphingomyelin 7,9% leads to [Sphingolipid metabolism]
- ethanolamine phosphatides 15,6% leads to [Glycerophospholipid Biosynthetic Pathway]
- Lecithins 11,2% leads to (phosphatidylethanolamines, phosphatidylinositol, Phosphatidylcholine, phosphatidic acid)
- (phosphatidylethanolamines, phosphatidylinositol, Phosphatidylcholine, phosphatidic acid) leads to [Glycerophospholipid Biosynthetic Pathway]
- Phosphatidylserine 4,8% leads to [Glycerophospholipid Biosynthetic Pathway]

Also drawn, without a connecting line: Olig2; Olig1; Nkx2-2; Ascl1; Myt1; Nkx2-6; Sox10; Gli2; Sox8; Sox9; Protein; Metabolite

Gene products (30): Igf1, Mog, Olig2, Pdgfb, Olig1, Sox5, Mbp, Il1b, Omg, Mag, Plp1, Cnp, Shh, Cntf, Nkx2-2, Ascl1, Myt1, Nkx2-6, Gli2, Sox8, Sox9, Sox10, Sox6, Bmp4, Fgf2, Cxcl1, Tnf, Lif, Cxcl2, Bmp2

Small molecules: phosphatidylethanolamines (CHEBI:16038), Cholesterol 27% (CHEBI:16113), Metabolite, Phosphatidylserine 4,8% (CHEBI:18303), Cerebrosides 22,7% (CHEBI:23079), Sulfatide 3,8% (CHEBI:18318), ethanolamine phosphatides 15,6%, Lecithins 11,2% (CHEBI:61995), Sphingomyelin 7,9% (CHEBI:17636), phosphatidylinositol (CHEBI:18179), Phosphatidylcholine (CHEBI:16110), phosphatidic acid (CHEBI:16337), T3 (CHEBI:18258)

Pathway name: Oligodendrocyte specification and differentiation, leading to myelin components for CNS
Rattus norvegicus pathway, WikiPathways WP4304
This pathway was inferred from Homo sapiens pathway WP4304.gpml (WP4304_r139900) with a 88.0% conversion rate.
Classified as: myelin accumulating cell; glial cell; oligodendrocyte; oligodendrocyte precursor cell; regulatory pathway

Overview of synthesis of components for myelin sheath of the CNS in oligodendrocytes. "Multi-potent neural stem cells are specified into oligodendrocyte progenitor cells. OPCs can differentiate into multiple cell types including astrocytes, neurons, and Schwann cells. Differentiation along the oligodendroglial lineage to pre-oligodendrocytes/immature oligodendrocytes is potentiated by the growth factor IGF-1, the cytokine CNTF, and the thyroid hormone T3, and requires several transcription factors. BMPs can inhibit this step, as well as the previous one. Differentiation into mature oligodendrocytes is associated with acquisition of myelin-related proteins." Rephrased from [Miron et al, 2011, Figure 1C+D].

Linked pathways: Glycerophospholipid Biosynthetic Pathway; Pathway; Cholesterol synthesis; Sphingolipid metabolism
Diagram labels: Specification and differentiation; Major myelin proteins 30% of dry weight; Acquisition of myelin related proteins; OPC specification; OPC differentiation; Affected Myelin (with lesion); Remyelination; Major myelin lipids 70% of dry weight; Legend:; Inflamation; Differentiation, Remyelination; Necessary stimulation; Upregulation of:; Inhibition; Activation; Chemotactic migration; Activitation of Transcription factors; Removal of myelin debris and inflammatory factors; Lecithin consists of:
Notes on components:
- Mog: MOG: myelin oligodendrocyte glycoprotein
- Mbp: The classic group of MBP isoforms are the most abundant protein components of the myelin membrane in the CNS. They have a role in both its formation and stabilization. MBP: myelin basic protein.
- Omg: OMgp: oligodendrocyte-meylin glycoprotein
- Mag: Adhesion molecule that mediates interactions between myelinating cells and neurons by binding to neuronal sialic acid-containing gangliosides and to the glycoproteins RTN4R and RTN4RL2 (By similarity). Not required for initial myelination, but seems to play a role in the maintenance of normal axon myelination. MAG: myelin associated glycoprotein.
- Plp1: This is the major myelin protein from the central nervous system. It plays an important role in the formation or maintenance of the multilamellar structure of myelin.
- Cnp: May participate in RNA metabolism in the myelinating cell, CNP is the third most abundant protein in central nervous system myelin. CNPase: 2',3'-cyclic nucleotide 3'phosphodiesterase.
- Cerebrosides 22,7%: Even though there are no absolute myelin-specific lipids, cerebroside, also known as galactosylceramide, is the most typical of myelin. The concentration of cerebroside in brain is directly proportional to the amount of myelin present. Cerebroside is not required for myelin formation but plays an important role in its insulating capacity and stability.
- Shh: Sonic Hedgehog
- Bmp4: bone morphogenic proteins
- Bmp2: bone morphogenic proteins
Literature for components:
- Bmp4: PMID 17872503
- Bmp2: PMID 17872503
References:
- Morell P et al. (1999) Charecterisctic Composition of Myelin Basic Neurochemistry: Molecular, Cellular and Medical Aspects; https://www.ncbi.nlm.nih.gov/books/NBK28221/. ISBN 9780397518203
- Cheng X et al. (2007) Bone morphogenetic protein signaling and olig1/2 interact to regulate the differentiation and maturation of adult oligodendrocyte precursor cells. Stem Cells. PMID 17872503
- Miron VE et al. . PMID 20887785